EMBL GEMs Hymenobacter sedentarius DG5B: Reactions with no subsystem
Organism: Hymenobacter sedentarius DG5B
14 reactions and 10 genes.

1. Arsenate reductase (thioredoxin) (ASR2), EC 1.20.4.4
   Arsenate + Reduced thioredoxin -> Arsenite + H2O + Oxidized thioredoxin  (cytosol)
   Genes: WP_068188438.1

2. Cysteine transaminase irreversible (CYSTAi), EC 2.6.1.3
   L-Glutamate + Mercaptopyruvate -> 2-Oxoglutarate + L-Cysteine  (cytosol)

3. SCYSSL (SCYSSL_1)
   2 Reduced glutathione + S-Sulfo-L-cysteine <-> L-Cysteine + Oxidized glutathione + H+ + Sulfite  (cytosol)

4. Biomass reaction (Growth)
   0.000215957 10-Formyltetrahydrofolate + 0.497466 L-Alanine + 0.000215957 S-Adenosyl-L-methionine + 0.286451 L-Arginine + 0.233442 L-Asparagine + 0.233442 L-Aspartate + 52.4155 ATP + 0.00504062 Calcium + 0.00504062 Chloride + 0.000557809 CoA + 9.68419e-05 Co2+ + 0.129292 CTP + 0.000686609 Cu2+ + 0.0886878 L-Cysteine + 0.0253397 DATP + 0.0261638 DCTP + 0.0261638 DGTP + 0.0253397 DTTP + 0.000215957 FAD + 0.00650293 Fe2+ + 0.00756142 Fe3+ + 0.254849 L-Glutamine + 0.254849 L-Glutamate + 0.59329 Glycine + 0.208303 GTP + 47.0666 H2O + 0.0917461 L-Histidine + 0.281354 L-Isoleucine + 0.189029 Potassium + 0.436303 L-Leucine + 0.332324 L-Lysine + 0.148832 L-Methionine + 0.00840103 Magnesium + 0.000215957 5,10-Methylenetetrahydrofolate + 0.000669178 Mn2+ + 9.68419e-05 Menaquinol 8 + 0.00177318 NAD+ + 0.000432883 NADP+ + 0.179414 L-Phenylalanine + 0.214074 L-Proline + 0.000215957 Pyridoxal 5'-phosphate + 0.000215957 Riboflavin + 0.208977 L-Serine + 0.004201 Sulfate + 0.000215957 5,6,7,8-Tetrahydrofolate + 0.000215957 Thiamine diphosphate + 0.245675 L-Threonine + 0.0550478 L-Tryptophan + 0.133541 L-Tyrosine + 0.0968419 Undecaprenyl-diphospho-N-acetylmuramoyl-(N-acetylglucosamine)-L-ala-D-glu-meso-2,6-diaminopimeloyl-D-ala-D-ala + 0.139553 UTP + 0.409798 L-Valine + 0.000330231 Zinc -> 52.2462 ADP + 52.2462 H+ + 52.242 Phosphate + 0.749462 Diphosphate  (cytosol)

5. Cystathionine b synthase (CYSTS_2)
   L-Homocysteine + L-Serine -> H2O + L Cystathionine  (cytosol)

6. Cystathionine g lyase (CYSTGL_1)
   H2O + L Cystathionine -> 2-Oxobutanoate + L-Cysteine + Ammonium  (cytosol)
   Genes: WP_068192376.1

7. 3 hydroxyacyl CoA dehydratase  3 hydroxydodecanoyl CoA (ECOAH5_2)
   (S)-3-Hydroxydodecanoyl-CoA <-> H2O + Trans Dodec 2 enoyl CoA  (cytosol)

8. Glutathione peroxidase (GTHPe_1)
   Oxidized glutathione + 2 H2O <-> 2 Reduced glutathione + Hydrogen peroxide  (extracellular space)
   Genes: WP_068193412.1

9. 3 hydroxyacyl CoA dehydrogenase  acetoacetyl CoA (HACD1_2)
   Acetoacetyl-CoA + H+ + NADH <-> NAD+ + S 3 Hydroxybutyryl CoA  (cytosol)
   Genes: WP_068189250.1 or WP_068194821.1

10. 3 hydroxyacyl CoA dehydratase  3 hydroxybutanoyl CoA (ECOAH1_2)
   S 3 Hydroxybutyryl CoA <-> Crotonoyl-CoA + H2O  (cytosol)

11. IMP cyclohydrolase (ICH), EC 3.5.4.10
   5-Formamido-1-(5-phospho-D-ribosyl)imidazole-4-carboxamide -> H2O + IMP  (cytosol)
   Genes: WP_068188848.1

12. Phosphoglycerate kinase (PGK_1)
   3-Phospho-D-glyceroyl phosphate + ADP <-> 3-Phospho-D-glycerate + ATP  (cytosol)
   Genes: WP_068196639.1

13. Phosphoglycerate mutase (PGM_1), EC 5.4.2.12
   3-Phospho-D-glycerate <-> D-Glycerate 2-phosphate  (cytosol)
   Genes: WP_068190002.1 or WP_099092896.1

14. Xylose isomerase (XYLI2i), EC 5.3.1.5
   D-Fructose -> D-Glucose  (cytosol)
   Genes: WP_068196393.1

Genes: WP_068188438.1, WP_068192376.1, WP_068193412.1, WP_068189250.1, WP_068194821.1, WP_068188848.1, WP_068196639.1, WP_068190002.1, WP_099092896.1, WP_068196393.1